# A6KIQ7
Organism: Rattus norvegicus (translated from human by orthology)
Identifier: A6KIQ7

Regulation collected from pathway and interaction resources:
1. A0A0G2JSI8 regulates transcription of A6KIQ7 [HTRIdb; PMID 20610535]
2. Tp53 (Cellular tumor antigen p53) induces transcription of A6KIQ7 [HTRI, HTRIdb, DoRothEA confidence D; PMID 17404570]
3. Tp63 (Tumor protein 63) induces transcription of A6KIQ7 [HTRI, HTRIdb, DoRothEA confidence D; PMID 17404570]